EMBL GEMs Lactobacillus satsumensis DSM 16230 JCM 12392: Glycine and Serine Metabolism
Organism: Lactobacillus satsumensis DSM 16230 JCM 12392
9 reactions and 9 genes.
The model file names no subsystems; reactions are grouped by the subsystem or pathway that their identifiers have in BiGG, VMH, KEGG or MetaCyc, so a group may be only a fragment of its pathway.

1. D-serine dehydrogenase (DSERDHr)
   NADP+ + D-Serine ⇌ 2-Aminomalonate semialdehyde + H+ + NADPH  (cytosol)
   Genes: WP_056960472.1

2. L-serine dehydrogenase (LSERDHr), EC 1.1.1.276
   NADP+ + L-Serine ⇌ 2-Aminomalonate semialdehyde + H+ + NADPH  (cytosol)
   Genes: WP_056960472.1

3. Glycerate kinase (GLYCK2), EC 2.7.1.31
   ATP + (R)-Glycerate → D-Glycerate 2-phosphate + ADP + H+  (cytosol)
   Genes: AB3Y88_RS09325

4. Phosphoglycerate dehydrogenase (PGCD), EC 1.1.1.95
   3-Phospho-D-glycerate + NAD+ → 3-Phosphohydroxypyruvate + H+ + NADH  (cytosol)
   Genes: AB3Y88_RS06770 or WP_056961968.1

5. Phosphoserine transaminase (PSERT), EC 2.6.1.52
   3-Phosphohydroxypyruvate + L-Glutamate → 2-Oxoglutarate + O-Phospho-L-serine  (cytosol)
   Genes: WP_056960623.1

6. Phosphoserine phosphatase (L-serine) (PSP_L), EC 3.1.3.3
   H2O + O-Phospho-L-serine → Phosphate + L-Serine  (cytosol)
   Genes: AB3Y88_RS05845

7. Glycine hydroxymethyltransferase, reversible (GHMT2r), EC 2.1.2.1
   L-Serine + 5,6,7,8-Tetrahydrofolate ⇌ Glycine + H2O + 5,10-Methylenetetrahydrofolate  (cytosol)
   Genes: WP_056961412.1

8. D-serine deaminase (SERD_D), EC 4.3.1.18
   D-Serine → Ammonium + Pyruvate  (cytosol)
   Genes: dsdA

9. L-threonine dehydrogenase (THRD), EC 1.1.1.103
   NAD+ + L-Threonine → L-2-Amino-3-oxobutanoate + H+ + NADH  (cytosol)
   Genes: WP_056960408.1

Genes: WP_056960472.1, WP_056961412.1, AB3Y88_RS09325, AB3Y88_RS06770, WP_056961968.1, WP_056960623.1, AB3Y88_RS05845, dsdA, WP_056960408.1